Urea cycle in Amazona guildingii

Class: Nitrogen metabolism. Proteins placed by automatic annotation (unreviewed entries).

Other members. Genes: Ass1 (AMAGUI_R06512, A0A7L0MSM2)
